Organism: Wenyingzhuangia fucanilytica. Proteins placed by automatic annotation (unreviewed entries).

Member: molybdopterin molybdotransferase (EC 2.10.1.1). Genes: AXE80_01385 (A0A1B1Y2R7)
  adenylyl-molybdopterin + molybdate = Mo-molybdopterin + AMP + H(+) [RHEA:35047]
Member: GTP 3',8-cyclase (EC 4.1.99.22). Genes: AXE80_01355 (A0A1B1Y2M9)
  GTP + AH2 + S-adenosyl-L-methionine = (8S)-3',8-cyclo-7,8-dihydroguanosine 5'-triphosphate + 5'-deoxyadenosine + L-methionine + A + H(+) [RHEA:49576]
Other members. Genes: AXE80_01360 (A0A1B1Y2M6)

Pathway: molybdopterin biosynthesis (cofactor biosynthesis) in Wenyingzhuangia fucanilytica.
